Organism: Sinobacterium caligoides. Proteins placed by automatic annotation (unreviewed entries).

Member: pyruvate, water dikinase (EC 2.7.9.2). Genes: EDC56_0082 (A0A3N2DXJ2)
  pyruvate + ATP + H2O = phosphoenolpyruvate + AMP + phosphate + 2 H(+) [RHEA:11364]
Member: glucose-6-phosphate isomerase (EC 5.3.1.9). Genes: pgi (EDC56_1898, A0A3N2DNW2), pgi (EDC56_1863, A0A3N2DNZ6)
  alpha-D-glucose 6-phosphate = beta-D-fructose 6-phosphate [RHEA:11816]
Member: triose-phosphate isomerase (EC 5.3.1.1). Genes: tpiA (EDC56_3378, A0A3N2DFR9)
  D-glyceraldehyde 3-phosphate = dihydroxyacetone phosphate [RHEA:18585]
Member: phosphoenolpyruvate carboxykinase (ATP) (EC 4.1.1.49). Genes: pckA (EDC56_3131, A0A3N2DGH2)
  oxaloacetate + ATP = phosphoenolpyruvate + ADP + CO2 [RHEA:18617]

Pathway: gluconeogenesis (carbohydrate biosynthesis) in Sinobacterium caligoides.
